# Chlorocyclohexane and chlorobenzene degradation - Methylobacterium phyllosphaerae
KEGG pathway mphy00361
Organism: Methylobacterium phyllosphaerae (Prokaryotes > Bacteria > Alphaproteobacteria > Methylobacterium)
The steps and any description are KEGG's general ones. This genome's genes are matched to them by orthology.
Class: Metabolism > Xenobiotics biodegradation and metabolism

Reactions:
* 2,5-Dichloro-carboxymethylenebut-2-en-4-olide => 2,5-Dichloro-4-oxohex-2-enedioate. 2,5-Dichloro-carboxymethylenebut-2-en-4-olide + H2O <=> 2,5-Dichloro-4-oxohex-2-enedioate (R06835, EC 3.1.1.45). Catalysed by carboxymethylenebutenolidase: MCBMB27_02176.
* Chloroacetic acid => Glycolate. Chloroacetic acid + H2O <=> Glycolate + Hydrochloric acid (R05287, EC 3.8.1.2, 3.8.1.3). Catalysed by 2-haloacid dehalogenase: MCBMB27_04007, MCBMB27_04629; haloacetate dehalogenase: MCBMB27_01309.
* cis-2-Chloro-4-carboxymethylenebut-2-en-1,4-olide => 2-Chloromaleylacetate. cis-2-Chloro-4-carboxymethylenebut-2-en-1,4-olide + H2O <=> 2-Chloromaleylacetate (R05511, EC 3.1.1.45). Catalysed by carboxymethylenebutenolidase: MCBMB27_02176.
* trans-4-Carboxymethylenebut-2-en-4-olide => 2-Maleylacetate. trans-4-Carboxymethylenebut-2-en-4-olide + H2O <=> 2-Maleylacetate (R06838, EC 3.1.1.45). Catalysed by carboxymethylenebutenolidase: MCBMB27_02176.
* cis-4-Carboxymethylenebut-2-en-4-olide => 2-Maleylacetate. cis-4-Carboxymethylenebut-2-en-4-olide + H2O <=> 2-Maleylacetate (R03893, EC 3.1.1.45). Catalysed by carboxymethylenebutenolidase: MCBMB27_02176.
* Protoanemonin => cis-Acetylacrylate. Protoanemonin + H2O <=> cis-Acetylacrylate (R05510, EC 3.1.1.45). Catalysed by carboxymethylenebutenolidase: MCBMB27_02176.
* 2,3,5-Trichlorodienelactone => 2,3,5-Trichloromaleylacetate. 2,3,5-Trichlorodienelactone + H2O <=> 2,3,5-Trichloromaleylacetate (R09136, EC 3.1.1.45). Catalysed by carboxymethylenebutenolidase: MCBMB27_02176.
